Organism: Echinococcus multilocularis. Proteins placed by automatic annotation (unreviewed entries).

Other members. Genes: EmuJ_000833900 (A0A068YBT5)

Pathway: protein lipoylation via exogenous pathway (protein modification) in Echinococcus multilocularis.
